Organism: Cohnella endophytica. Proteins placed by automatic annotation (unreviewed entries).

Sub-pathway: glutaryl-CoA from L-lysine
Step 6 of 6: dihydrolipoyllysine-residue succinyltransferase (EC 2.3.1.61). Genes: odhB (D7Z26_24290, A0A494X8E5)
  N(6)-[(R)-dihydrolipoyl]-L-lysyl-[protein] + succinyl-CoA = N(6)-[(R)-S(8)-succinyldihydrolipoyl]-L-lysyl-[protein] + CoA [RHEA:15213]

Pathway: L-lysine degradation via saccharopine pathway (amino-acid degradation) in Cohnella endophytica.
